One subsystem of EMBL GEMs Thiohalospira halophila DSM 15071 HL3, a genome-scale metabolic model of Thiohalospira halophila DSM 15071 HL3: 4 reactions.
The model file names no subsystems; reactions are grouped by the subsystem or pathway that their identifiers have in BiGG, VMH, KEGG or MetaCyc, so a group may be only a fragment of its pathway.

reaction | equation | compartment | EC | gene rule | PMID
FAO10 | ATP + 9 CoA + 7 FAD + 8 H2O + 8 NAD+ + Octadecenoate (n-C18:1) → 9 Acetyl-CoA + AMP + 7 FADH2 + 8 H+ + 8 NADH + Diphosphate | cytosol | - | - | -
PLIPA1E160 | H2O + Phosphatidylethanolamine (dihexadecanoyl, n-C16:0) → 2-Acyl-sn-glycero-3-phosphoethanolamine (n-C16:0) + H+ + Hexadecanoate (n-C16:0) | cytosol | 3.1.1.32 | - | -
PLIPA1E180 | H2O + Phosphatidylethanolamine (dioctadecanoyl, n-C18:0) → 2-Acyl-sn-glycero-3-phosphoethanolamine (n-C18:0) + H+ + Octadecanoate (n-C18:0) | cytosol | 3.1.1.32 | - | -
Fatty acid oxidation (octadecanoate) | ATP + 9 CoA + 8 FAD + 8 H2O + 8 NAD+ + Octadecanoate (n-C18:0) → 9 Acetyl-CoA + AMP + 8 FADH2 + 8 H+ + 8 NADH + Diphosphate | cytosol | - | - | -

Subsystem: Fatty Acid Metabolism